Clusters of the STRING functional association network
Organism: Solanum tuberosum

Mixed, incl. Defense response to virus, and SANT domain: M0ZJP2_SOLTU, M0ZR63_SOLTU, M1AVE3_SOLTU, M1BUB6_SOLTU, M1CEP7_SOLTU
Mitochondrial RNA processing, and Carboxypeptidase: M1A7D9_SOLTU, M1A7E2_SOLTU, M1ASA9_SOLTU, M1B7M3_SOLTU, M1BBS8_SOLTU
U2 snRNP, and SDE2-like, C-terminal domain: M0ZX29_SOLTU, M0ZZY5_SOLTU, M1ABB0_SOLTU, M1ADF8_SOLTU, M1AID5_SOLTU, M1BCQ4_SOLTU, M1C1N2_SOLTU, M1C7S5_SOLTU, M1CEE9_SOLTU, M1CJW9_SOLTU, M1CYM7_SOLTU, M1CZR5_SOLTU
Mixed, incl. Peptidase M50B-like, and Zinc finger protein GIS3/ZFP5/ZFP6: M0ZGR3_SOLTU, M0ZT30_SOLTU, M0ZZK3_SOLTU, M1ANE4_SOLTU, M1ASQ0_SOLTU, M1B5S5_SOLTU, M1B5W1_SOLTU, M1BFB9_SOLTU, M1BQ86_SOLTU, M1BR69_SOLTU, M1CHZ3_SOLTU, M1CJ56_SOLTU, M1CTM0_SOLTU
LIM domain, and Beta-eliminating lyase: M0ZGR3_SOLTU, M0ZT30_SOLTU, M1ANE4_SOLTU, M1ASQ0_SOLTU, M1BFB9_SOLTU
U2 snRNP: M1ADF8_SOLTU, M1BCQ4_SOLTU, M1C7S5_SOLTU, M1CEE9_SOLTU, M1CJW9_SOLTU, M1CYM7_SOLTU
Mixed, incl. Uncharacterised conserved protein UCP015417, vWA, and Protein BPS1, chloroplastic: M0ZHE9_SOLTU, M0ZKR5_SOLTU, M0ZMH2_SOLTU, M0ZMH6_SOLTU, M0ZMI2_SOLTU, M0ZMI3_SOLTU, M0ZSQ9_SOLTU, M0ZUP2_SOLTU, M0ZZB7_SOLTU, M1A9W9_SOLTU, M1AB43_SOLTU, M1AH48_SOLTU, M1AHE0_SOLTU, M1AHH5_SOLTU, M1AHU0_SOLTU, M1APA1_SOLTU, M1AQ21_SOLTU, M1ASW0_SOLTU, M1AUG3_SOLTU, M1AUG4_SOLTU, M1AW42_SOLTU, M1AW48_SOLTU, M1AZ14_SOLTU, M1B424_SOLTU, M1B554_SOLTU, M1BG38_SOLTU, M1BHH3_SOLTU, M1BLS9_SOLTU, M1BMK9_SOLTU, M1BS67_SOLTU, M1BXX7_SOLTU, M1C2S1_SOLTU, M1C2S6_SOLTU, M1C382_SOLTU, M1CBR2_SOLTU, M1CM08_SOLTU, M1CVT4_SOLTU, M1D188_SOLTU, M1D1Q7_SOLTU, M1D5P5_SOLTU, M1D5Z5_SOLTU, M1D678_SOLTU, M1DLU5_SOLTU, M1DTZ8_SOLTU, M1DZL7_SOLTU, M1E0L7_SOLTU
Mixed, incl. Uncharacterised conserved protein UCP015417, vWA, and Protein BPS1, chloroplastic: M0ZHE9_SOLTU, M0ZKR5_SOLTU, M0ZMH2_SOLTU, M0ZMH6_SOLTU, M0ZMI2_SOLTU, M0ZMI3_SOLTU, M0ZSQ9_SOLTU, M0ZZB7_SOLTU, M1A9W9_SOLTU, M1AB43_SOLTU, M1AHE0_SOLTU, M1APA1_SOLTU, M1AUG3_SOLTU, M1AUG4_SOLTU, M1AW42_SOLTU, M1AW48_SOLTU, M1AZ14_SOLTU, M1B424_SOLTU, M1B554_SOLTU, M1BG38_SOLTU, M1BHH3_SOLTU, M1BLS9_SOLTU, M1BMK9_SOLTU, M1BXX7_SOLTU, M1C382_SOLTU, M1CM08_SOLTU, M1D188_SOLTU, M1D1Q7_SOLTU, M1D5P5_SOLTU, M1D678_SOLTU, M1DTZ8_SOLTU, M1DZL7_SOLTU, M1E0L7_SOLTU
Mixed, incl. Protein BPS1, chloroplastic, and Granum assembly: M0ZHE9_SOLTU, M0ZKR5_SOLTU, M0ZMH2_SOLTU, M0ZMH6_SOLTU, M0ZMI2_SOLTU, M0ZMI3_SOLTU, M0ZSQ9_SOLTU, M0ZZB7_SOLTU, M1A9W9_SOLTU, M1AB43_SOLTU, M1AHE0_SOLTU, M1APA1_SOLTU, M1AW42_SOLTU, M1AW48_SOLTU, M1AZ14_SOLTU, M1B424_SOLTU, M1B554_SOLTU, M1BHH3_SOLTU, M1BLS9_SOLTU, M1BMK9_SOLTU, M1BXX7_SOLTU, M1C382_SOLTU, M1D188_SOLTU, M1D5P5_SOLTU, M1D678_SOLTU, M1DZL7_SOLTU, M1E0L7_SOLTU
Mixed, incl. Protein BPS1, chloroplastic, and Gdt1 family: M0ZHE9_SOLTU, M0ZKR5_SOLTU, M0ZMH2_SOLTU, M0ZMH6_SOLTU, M0ZMI2_SOLTU, M0ZMI3_SOLTU, M0ZSQ9_SOLTU, M0ZZB7_SOLTU, M1AW42_SOLTU, M1AW48_SOLTU, M1B554_SOLTU, M1BLS9_SOLTU, M1BXX7_SOLTU, M1D188_SOLTU, M1DZL7_SOLTU
Mixed, incl. Granum assembly, and Protein BPS1, chloroplastic: M0ZKR5_SOLTU, M0ZMH2_SOLTU, M0ZMI3_SOLTU, M0ZSQ9_SOLTU, M1B554_SOLTU, M1D188_SOLTU
Gdt1 family, and Carbohydrate:proton symporter activity: M0ZHE9_SOLTU, M0ZZB7_SOLTU, M1AW42_SOLTU, M1AW48_SOLTU, M1BXX7_SOLTU
Mixed, incl. Protein secretion, and Chaperone binding: M1A9W9_SOLTU, M1AB43_SOLTU, M1AHE0_SOLTU, M1B424_SOLTU, M1BMK9_SOLTU, M1D5P5_SOLTU
Mixed, incl. Mediator-associated protein 2, plant, and DNA-directed RNA polymerase III subunit Rpc31: M0ZUP2_SOLTU, M1AH48_SOLTU, M1AHH5_SOLTU, M1AHU0_SOLTU, M1AQ21_SOLTU, M1ASW0_SOLTU, M1BS67_SOLTU, M1C2S1_SOLTU, M1C2S6_SOLTU, M1CBR2_SOLTU, M1CVT4_SOLTU, M1D5Z5_SOLTU, M1DLU5_SOLTU
Mediator-associated protein 2, plant, and J-protein Zuotin/DnaJC2: M0ZUP2_SOLTU, M1AHH5_SOLTU, M1AHU0_SOLTU, M1ASW0_SOLTU, M1C2S1_SOLTU
Mixed, incl. Yippee domain, and C-terminal to LisH motif.: M0ZGS2_SOLTU, M0ZPP2_SOLTU, M0ZTR3_SOLTU, M0ZWD5_SOLTU, M0ZYC8_SOLTU, M0ZYC9_SOLTU, M1A2Q3_SOLTU, M1A583_SOLTU, M1ACT5_SOLTU, M1ACZ4_SOLTU, M1AE60_SOLTU, M1AFU2_SOLTU, M1ANE2_SOLTU, M1APT2_SOLTU, M1ART0_SOLTU, M1ATG7_SOLTU, M1ATT8_SOLTU, M1AV58_SOLTU, M1AV95_SOLTU, M1AX58_SOLTU, M1AX59_SOLTU, M1B8Q5_SOLTU, M1BAF6_SOLTU, M1BAV6_SOLTU, M1BFB0_SOLTU, M1BK58_SOLTU, M1BL62_SOLTU, M1BL64_SOLTU, M1BNE0_SOLTU, M1BT01_SOLTU, M1BV09_SOLTU, M1C195_SOLTU, M1C1M8_SOLTU, M1C241_SOLTU, M1C4F0_SOLTU, M1C4W7_SOLTU, M1CDE1_SOLTU, M1CN02_SOLTU, M1CT75_SOLTU, M1CUL3_SOLTU, M1D0R8_SOLTU, M1DFW8_SOLTU, M1DHC3_SOLTU, M1DMT3_SOLTU, M1DT64_SOLTU, M1DX18_SOLTU, YIPL_SOLTU
Yippee family, and C-terminal to LisH motif.: M0ZGS2_SOLTU, M0ZPP2_SOLTU, M0ZTR3_SOLTU, M0ZWD5_SOLTU, M0ZYC8_SOLTU, M0ZYC9_SOLTU, M1A2Q3_SOLTU, M1A583_SOLTU, M1ACT5_SOLTU, M1ACZ4_SOLTU, M1AE60_SOLTU, M1AFU2_SOLTU, M1ANE2_SOLTU, M1ATG7_SOLTU, M1AV95_SOLTU, M1AX58_SOLTU, M1AX59_SOLTU, M1BAF6_SOLTU, M1BL62_SOLTU, M1BL64_SOLTU, M1BNE0_SOLTU, M1BT01_SOLTU, M1BV09_SOLTU, M1C195_SOLTU, M1C1M8_SOLTU, M1C241_SOLTU, M1C4W7_SOLTU, M1CN02_SOLTU, M1CT75_SOLTU, M1D0R8_SOLTU, M1DFW8_SOLTU, M1DHC3_SOLTU, M1DMT3_SOLTU, M1DT64_SOLTU, M1DX18_SOLTU, YIPL_SOLTU
C-terminal to LisH motif., and Yippee family: M0ZWD5_SOLTU, M0ZYC8_SOLTU, M0ZYC9_SOLTU, M1A2Q3_SOLTU, M1ACT5_SOLTU, M1ATG7_SOLTU, M1AX58_SOLTU, M1BAF6_SOLTU, M1C195_SOLTU, M1C1M8_SOLTU, M1C241_SOLTU, M1C4W7_SOLTU, M1CN02_SOLTU, M1CT75_SOLTU, M1D0R8_SOLTU, M1DFW8_SOLTU, M1DHC3_SOLTU, M1DMT3_SOLTU, M1DT64_SOLTU, YIPL_SOLTU
C-terminal to LisH motif., and Yippee domain: M0ZWD5_SOLTU, M0ZYC8_SOLTU, M1A2Q3_SOLTU, M1ACT5_SOLTU, M1ATG7_SOLTU, M1AX58_SOLTU, M1BAF6_SOLTU, M1C1M8_SOLTU, M1C241_SOLTU, M1CN02_SOLTU, M1CT75_SOLTU, M1D0R8_SOLTU, M1DMT3_SOLTU, M1DT64_SOLTU, YIPL_SOLTU
CTLH/CRA C-terminal to LisH motif domain, and HDACs deacetylate histones: M0ZWD5_SOLTU, M1A2Q3_SOLTU, M1ACT5_SOLTU, M1ATG7_SOLTU, M1BAF6_SOLTU, M1C1M8_SOLTU, M1C241_SOLTU, M1CT75_SOLTU, M1D0R8_SOLTU, YIPL_SOLTU
CRA domain, and HDACs deacetylate histones: M1ACT5_SOLTU, M1ATG7_SOLTU, M1C1M8_SOLTU, M1C241_SOLTU, M1D0R8_SOLTU
Yippee zinc-binding/DNA-binding /Mis18, centromere assembly, and Nuclear transport factor 2: M0ZGS2_SOLTU, M0ZPP2_SOLTU, M0ZTR3_SOLTU, M1A583_SOLTU, M1AE60_SOLTU, M1AFU2_SOLTU, M1ANE2_SOLTU, M1AX59_SOLTU, M1BL62_SOLTU, M1BL64_SOLTU, M1BNE0_SOLTU, M1BT01_SOLTU, M1DX18_SOLTU
Nuclear transport factor 2, and Yippee zinc-binding/DNA-binding /Mis18, centromere assembly: M0ZGS2_SOLTU, M0ZPP2_SOLTU, M1A583_SOLTU, M1ANE2_SOLTU, M1BL64_SOLTU, M1BNE0_SOLTU, M1BT01_SOLTU, M1DX18_SOLTU
Mixed, incl. At5g01610-like superfamily, and OST-HTH Associated domain: M1APT2_SOLTU, M1ART0_SOLTU, M1ATT8_SOLTU, M1AV58_SOLTU, M1B8Q5_SOLTU, M1BAV6_SOLTU, M1BFB0_SOLTU, M1BK58_SOLTU, M1C4F0_SOLTU, M1CDE1_SOLTU, M1CUL3_SOLTU
At5g01610-like superfamily, and Armadillo/beta-catenin-like repeats: M1APT2_SOLTU, M1ART0_SOLTU, M1ATT8_SOLTU, M1AV58_SOLTU, M1BAV6_SOLTU, M1CUL3_SOLTU
OST-HTH Associated domain, and LURP-one-related: M1B8Q5_SOLTU, M1BFB0_SOLTU, M1BK58_SOLTU, M1C4F0_SOLTU, M1CDE1_SOLTU
Mixed, incl. PRA1 family protein, and Yip1 domain: M0ZH99_SOLTU, M0ZKQ5_SOLTU, M0ZR00_SOLTU, M0ZR02_SOLTU, M0ZSE3_SOLTU, M1A6C9_SOLTU, M1AH44_SOLTU, M1ARP7_SOLTU, M1ASC4_SOLTU, M1B7N4_SOLTU, M1B8Q3_SOLTU, M1BAV7_SOLTU, M1BCH1_SOLTU, M1BJ89_SOLTU, M1BMV3_SOLTU, M1BNQ5_SOLTU, M1BPD3_SOLTU, M1BPP9_SOLTU, M1BPW2_SOLTU, M1BS54_SOLTU, M1C049_SOLTU, M1C597_SOLTU, M1C7N9_SOLTU, M1CEP1_SOLTU, M1CEP4_SOLTU, M1CK18_SOLTU, M1CL52_SOLTU, M1CSE6_SOLTU, M1CUD9_SOLTU, M1CWV8_SOLTU, M1D1I0_SOLTU, M1D2X2_SOLTU, M1D2X3_SOLTU, M1DMM0_SOLTU
Mixed, incl. PRA1 family protein, and Yip1 domain: M0ZH99_SOLTU, M0ZR00_SOLTU, M0ZR02_SOLTU, M1A6C9_SOLTU, M1AH44_SOLTU, M1ARP7_SOLTU, M1B7N4_SOLTU, M1B8Q3_SOLTU, M1BAV7_SOLTU, M1BCH1_SOLTU, M1BJ89_SOLTU, M1BMV3_SOLTU, M1BNQ5_SOLTU, M1BPP9_SOLTU, M1BPW2_SOLTU, M1BS54_SOLTU, M1C049_SOLTU, M1C597_SOLTU, M1C7N9_SOLTU, M1CK18_SOLTU, M1CL52_SOLTU, M1CSE6_SOLTU, M1CUD9_SOLTU, M1CWV8_SOLTU, M1D2X2_SOLTU, M1D2X3_SOLTU, M1DMM0_SOLTU
Mixed, incl. Yip1 domain, and Yif1 family: M0ZR00_SOLTU, M0ZR02_SOLTU, M1BCH1_SOLTU, M1BJ89_SOLTU, M1BMV3_SOLTU, M1BPW2_SOLTU, M1BS54_SOLTU, M1C597_SOLTU, M1C7N9_SOLTU, M1CK18_SOLTU, M1CL52_SOLTU, M1CSE6_SOLTU, M1CWV8_SOLTU, M1D2X2_SOLTU, M1D2X3_SOLTU, M1DMM0_SOLTU
Yip1 domain, and Yif1 family: M0ZR00_SOLTU, M0ZR02_SOLTU, M1BMV3_SOLTU, M1BPW2_SOLTU, M1BS54_SOLTU, M1C597_SOLTU, M1CK18_SOLTU, M1CL52_SOLTU, M1CSE6_SOLTU, M1CWV8_SOLTU, M1DMM0_SOLTU
Yip1 domain: M0ZR00_SOLTU, M0ZR02_SOLTU, M1CK18_SOLTU, M1CL52_SOLTU, M1CSE6_SOLTU
Yif1 family, and Protein Yip1/4-like: M1BMV3_SOLTU, M1BPW2_SOLTU, M1BS54_SOLTU, M1C597_SOLTU, M1DMM0_SOLTU
U1 snRNP: M0ZGT5_SOLTU, M1AN07_SOLTU, M1B731_SOLTU, M1BRL6_SOLTU, M1BZM9_SOLTU, M1C259_SOLTU, M1C3D2_SOLTU, M1D4N8_SOLTU
PRA1 family protein: M1AH44_SOLTU, M1ARP7_SOLTU, M1B7N4_SOLTU, M1B8Q3_SOLTU, M1BPP9_SOLTU
Mixed, incl. BT1 family, and Vacuolar protein processing: M0ZKQ5_SOLTU, M0ZSE3_SOLTU, M1ASC4_SOLTU, M1BPD3_SOLTU, M1CEP1_SOLTU, M1D1I0_SOLTU
Protein of unknown function DUF863, plant, and ENT domain: M1BPV7_SOLTU, M1CAL9_SOLTU, M1CRB1_SOLTU, M1CRB2_SOLTU, M1DAU1_SOLTU, M1DL41_SOLTU
Mixed, incl. ALOG family, and GCR1-cAMP receptor: M0ZST9_SOLTU, M1A462_SOLTU, M1ADL5_SOLTU, M1AMT6_SOLTU, M1ANL4_SOLTU, M1AQD4_SOLTU, M1AQM9_SOLTU, M1ATJ9_SOLTU, M1AXA0_SOLTU, M1AZR3_SOLTU, M1AZR7_SOLTU, M1B433_SOLTU, M1B672_SOLTU, M1BFT5_SOLTU, M1BGR9_SOLTU, M1BGS0_SOLTU, M1BS26_SOLTU, M1BWD7_SOLTU, M1BYL6_SOLTU, M1CA55_SOLTU, M1CC10_SOLTU, M1CCW6_SOLTU, M1CFQ6_SOLTU, M1CZD2_SOLTU, M1D0C5_SOLTU, M1D2J4_SOLTU
ALOG family, and GCR1-cAMP receptor: M1ANL4_SOLTU, M1ATJ9_SOLTU, M1AXA0_SOLTU, M1AZR3_SOLTU, M1AZR7_SOLTU, M1B672_SOLTU, M1BS26_SOLTU, M1BYL6_SOLTU, M1CZD2_SOLTU, M1D2J4_SOLTU
GCR1-cAMP receptor, and LanC-like protein, eukaryotic: M1AXA0_SOLTU, M1AZR3_SOLTU, M1AZR7_SOLTU, M1BYL6_SOLTU, M1D2J4_SOLTU
Mixed, incl. The Golgi pH regulator/GPCR-type G protein, and Rer1 family: M0ZST9_SOLTU, M1A462_SOLTU, M1ADL5_SOLTU, M1AMT6_SOLTU, M1AQD4_SOLTU, M1BGR9_SOLTU, M1BGS0_SOLTU, M1CA55_SOLTU, M1CC10_SOLTU, M1CCW6_SOLTU, M1CFQ6_SOLTU, M1D0C5_SOLTU
